Vancomycin resistance - Thiosulfatimonas sediminis
KEGG pathway tse01502
Organism: Thiosulfatimonas sediminis (Prokaryotes > Bacteria > other Gammaproteobacteria > Thiosulfatimonas)
Genes are placed on KEGG's reference pathway by orthology. The organism may not use every step.
Class: Human Diseases > Drug resistance: antimicrobial

## Genes
- ddlB (THMIRHAS_19000): D-alanine--D-alanine ligase [K01921; EC 6.3.2.4]
- alr1 (THMIRHAS_13510): alanine racemase 1 [K01775; EC 5.1.1.1]
- murF (THMIRHAS_19290): UDP-N-acetylmuramoyl-tripeptide--D-alanyl-D-alanine ligase [K01929; EC 6.3.2.10]
- mraY (THMIRHAS_19280): phospho-N-acetylmuramoyl-pentapeptide-transferase [K01000; EC 2.7.8.13]
- murG (THMIRHAS_19250): UDP-N-acetylglucosamine--N-acetylmuramyl-(pentapeptide) pyrophosphoryl-undecaprenol N-acetylglucosamine transferase [K02563; EC 2.4.1.227]
